# Xanthomonas citri pv. glycines str. 12-2

Carbohydrate-active enzymes of this genome, by CAZy family (locus or protein name [GenBank protein]).
Taxonomy ID: 1150615
Lineage: cellular organisms; Bacteria; Pseudomonadati; Pseudomonadota; Gammaproteobacteria; Lysobacterales; Lysobacteraceae; Xanthomonas; Xanthomonas citri group; Xanthomonas citri; Xanthomonas citri pv. glycines
Glycoside Hydrolases (GH) in 111 proteins; GlycosylTransferases (GT) in 55 proteins; Polysaccharide Lyases (PL) in 2 proteins; Carbohydrate Esterases (CE) in 7 proteins; Carbohydrate-Binding Modules (CBM) in 17 proteins

GH1 (1): A9D66_19875 [ARV24798.1]
GH2 (5): A9D66_22610 [ARV25318.1]; A9D66_17795 [ARV24396.1]; A9D66_16400 [ARV24134.1]; A9D66_07045 [ARV22361.1]; A9D66_03850 [ARV21763.1]
GH3 (6): A9D66_07765 [ARV22499.1]; A9D66_20755 [ARV24966.1]; A9D66_16405 [ARV24135.1]; A9D66_07175 [ARV22387.1]; A9D66_22520 [ARV25300.1]; A9D66_09615 [ARV22846.1]
GH4 (1): A9D66_16430 [ARV24140.1]
GH5 (5): A9D66_00155 [ARV21058.1]; A9D66_00140 [ARV21056.1]; A9D66_01990 [ARV21407.1]; A9D66_00150 [ARV21057.1]; A9D66_09630 [ARV22849.1]
GH5+CBM2 (1): A9D66_03375 [ARV21669.1]
GH6 (1): A9D66_17785 [ARV24394.1]
GH8 (1): A9D66_18750 [ARV24582.1]
GH9 (1): A9D66_13700 [ARV23626.1]
GH10 (3): A9D66_22605 [ARV25317.1]; A9D66_22620 [ARV25320.1]; A9D66_22630 [ARV25322.1]
GH13 (7): A9D66_04305 [ARV21849.1]; A9D66_18635 [ARV24560.1]; A9D66_00745 [ARV21169.1]; A9D66_02415 [ARV21486.1]; A9D66_00740 [ARV21168.1]; A9D66_14110 [ARV23700.1]; A9D66_14140 [ARV23706.1]
GH15 (3): A9D66_17395 [ARV24322.1]; A9D66_06330 [ARV22226.1]; A9D66_21725 [ARV25144.1]
GH16 (1): A9D66_06900 [ARV22335.1]
GH18 (1): A9D66_16390 [ARV24132.1]
GH19 (4): A9D66_16845 [ARV24221.1]; A9D66_05760 [ARV22121.1]; A9D66_20190 [ARV24859.1]; A9D66_02575 [ARV21518.1]
GH20 (1): A9D66_16395 [ARV24133.1]
GH23 (2): A9D66_18975 [ARV24626.1]; A9D66_13385 [ARV23566.1]
GH23+CBM50 (2): A9D66_14635 [ARV23796.1]; A9D66_05900 [ARV22144.1]
GH28 (2): A9D66_13085 [ARV23510.1]; A9D66_03610 [ARV21715.1]
GH29 (2): A9D66_07035 [ARV22359.1]; A9D66_16385 [ARV24131.1]
GH30 (2): A9D66_05000 [ARV21981.1]; A9D66_06325 [ARV22225.1]
GH31 (1): A9D66_09520 [ARV22829.1]
GH33 (1): A9D66_16465 [ARV24147.1]
GH35 (4): A9D66_13820 [ARV23645.1]; A9D66_16445 [ARV24143.1]; A9D66_09515 [ARV22828.1]; A9D66_16415 [ARV24137.1]
GH37 (1): A9D66_03330 (TreA) [ARV21661.1]
GH39 (1): A9D66_21595 [ARV25121.1]
GH43 (2): A9D66_22650 [ARV25326.1]; A9D66_13780 [ARV23638.1]
GH43+CBM91 (4): A9D66_22515 [ARV25299.1]; A9D66_06850 [ARV22325.1]; A9D66_00795 [ARV21179.1]; A9D66_22275 [ARV25251.1]
GH51 (1): A9D66_06905 [ARV22336.1]
GH53 (2): A9D66_03140 [ARV21626.1]; A9D66_07050 [ARV22362.1]
GH67 (1): A9D66_22500 [ARV25296.1]
GH73 (1): A9D66_10860 [ARV23086.1]
GH74 (1): A9D66_09505 [ARV22826.1]
GH77 (1): A9D66_02410 [ARV21485.1]
GH84 (1): A9D66_21045 [ARV25017.1]
GH89 (1): A9D66_03855 [ARV21764.1]
GH92 (4): A9D66_18530 [ARV24539.1]; A9D66_16440 [ARV24142.1]; A9D66_06345 [ARV22229.1]; A9D66_23085 [ARV25404.1]
GH94 (1): A9D66_22345 [ARV25265.1]
GH95 (2): A9D66_12935 [ARV23480.1]; A9D66_09525 [ARV22830.1]
GH97 (2): A9D66_14125 [ARV23703.1]; A9D66_17800 [ARV24397.1]
GH98+CBM35 (1): A9D66_04405 [ARV21868.1]
GH103 (4): A9D66_17110 [ARV24269.1]; A9D66_22820 [ARV25354.1]; A9D66_03615 [ARV21716.1]; A9D66_15220 [ARV23907.1]
GH104 (1): A9D66_12190 [ARV23336.1]
GH108 (1): A9D66_08675 [ARV22671.1]
GH113 (1): A9D66_18780 [ARV24588.1]
GH115 (1): A9D66_22340 [ARV25264.1]
GH121 (1): A9D66_13785 [ARV23639.1]
GH125 (1): A9D66_16435 [ARV24141.1]
GH144 (1): A9D66_12780 [ARV23450.1]
GH146 (1): A9D66_13765 [ARV23636.1]
GH158 (1): A9D66_04280 [ARV21844.1]
GH186 (1): A9D66_22760 [ARV25347.1]
GHnc (6): A9D66_02350 [ARV21476.1]; A9D66_11650 [ARV23236.1]; A9D66_14240 [ARV23723.1]; A9D66_19330 [ARV24695.1]; A9D66_06095 [ARV22180.1]; A9D66_03620 [ARV21717.1]
GT1 (2): A9D66_21005 [ARV25010.1]; A9D66_13960 [ARV23671.1]
GT2 (15): A9D66_11335 [ARV23177.1]; A9D66_18790 [ARV24590.1]; A9D66_21755 [ARV25150.1]; A9D66_18800 [ARV24592.1]; A9D66_10025 [ARV22924.1]; A9D66_06035 [ARV22168.1]; A9D66_20945 [ARV24999.1]; A9D66_18760 [ARV24584.1]; A9D66_16265 [ARV24108.1]; A9D66_20425 [ARV24903.1]; A9D66_19110 [ARV24652.1]; A9D66_13970 [ARV23673.1]; A9D66_03395 [ARV21673.1]; A9D66_09110 [ARV22753.1]; A9D66_19730 [ARV24770.1]
GT2+GT2 (1): A9D66_10750 [ARV23064.1]
GT2+GTnc (1): A9D66_16565 [ARV24167.1]
GT4 (9): A9D66_19865 [ARV24796.1]; A9D66_09145 [ARV22760.1]; A9D66_09140 [ARV22759.1]; A9D66_00235 [ARV21073.1]; A9D66_14025 [ARV23684.1]; A9D66_05530 [ARV22079.1]; A9D66_18520 [ARV24537.1]; A9D66_00210 [ARV21068.1]; A9D66_00205 [ARV21067.1]
GT4+GT4 (2): A9D66_19165 [ARV24663.1]; A9D66_19145 [ARV24659.1]
GT5 (1): A9D66_02395 [ARV21482.1]
GT9 (1): A9D66_05940 [ARV22151.1]
GT19 (1): A9D66_07570 [ARV22461.1]
GT20 (1): A9D66_17400 [ARV24323.1]
GT25 (1): A9D66_01075 [ARV21234.1]
GT26 (2): A9D66_00230 (fragment) [ARV21072.1]; A9D66_14000 [ARV23679.1]
GT28 (1): A9D66_04215 [ARV21831.1]
GT30 (1): A9D66_18505 [ARV24534.1]
GT32 (1): A9D66_13675 [ARV23622.1]
GT41 (1): A9D66_05045 [ARV21990.1]
GT51 (4): A9D66_18120 [ARV24460.1]; A9D66_06200 [ARV22200.1]; A9D66_16270 [ARV24109.1]; A9D66_16560 [ARV24166.1]
GT70 (1): A9D66_14010 [ARV23681.1]
GT94 (1): A9D66_14020 [ARV23683.1]
GT119 (2): A9D66_04210 [ARV21830.1]; A9D66_03605 [ARV21714.1]
GT121 (2): A9D66_20430 [ARV24904.1]; A9D66_18515 [ARV24536.1]
GT136 (1): A9D66_19125 [ARV24655.1]
GTnc (2): A9D66_18830 [ARV24598.1]; A9D66_03970 [ARV21786.1]
PL1 (1): A9D66_15995 [ARV24057.1]
PL4 (1): A9D66_18710 [ARV24575.1]
CE4 (1): A9D66_01680 [ARV21348.1]
CE4+GH153 (1): A9D66_10030 [ARV22925.1]
CE9 (1): A9D66_03885 [ARV21770.1]
CE11 (1): A9D66_04245 [ARV21837.1]
CE12 (1): A9D66_00820 [ARV21184.1]
CE20 (2): A9D66_22505 [ARV25297.1]; A9D66_09510 [ARV22827.1]
CBM48+GH13 (5): A9D66_02425 [ARV21488.1]; A9D66_00750 [ARV21170.1]; A9D66_02405 [ARV21484.1]; A9D66_02400 [ARV21483.1]; A9D66_17530 [ARV24349.1]
CBM50 (4): A9D66_01135 [ARV21245.1]; A9D66_20455 [ARV24909.1]; A9D66_20630 [ARV24943.1]; A9D66_09285 [ARV22787.1]